Organism: Archaeoglobus fulgidus DSM 4304, genome GCF_000008665.1 (Euryarchaeota); 3 of 9 orthologous groups of one pathway present.

- FolE2, GTP cyclohydrolase II (COG1469; EC 3.5.4.16): AF_RS05975 (WP_010878675.1, 315 aa)
- NIF3, GTP cyclohydrolase II (COG0327; EC 3.5.4.16): AF_RS08935 (WP_010879273.1, 245 aa)
- FolP, Dihydropteroate synthase (COG0294; EC 2.5.1.15): AF_RS07135 (WP_010878911.1, 476 aa)
Not found in this genome: FolE (COG0302), PhoA (COG1785), FolB (COG1539), FolK (COG0801), FolC (COG0285), FolA (COG0262)

Pathway or system: Folate biosynthesis.
